Protein modification > phosphorylation > CAMK protein kinase superfamily > SNF1-related SnRK1 kinase complex > regulatory subunit gamma
Physcomitrium patens, MapMan bin assignment (PLAZA 5.0)

Identifier: 18.4.5.1.3
Parent bin: Protein modification > phosphorylation > CAMK protein kinase superfamily > SNF1-related SnRK1 kinase complex

Genes assigned to this bin (3):
- LOC112277809 (SNF1-related protein kinase regulatory subunit gamma-1)
- LOC112279385 (SNF1-related protein kinase regulatory subunit gamma-1)
- LOC112293869 (SNF1-related protein kinase regulatory subunit gamma-1-like)
